Tryptophan metabolism - Pyrolobus fumarii
KEGG pathway pfm00380
Organism: Pyrolobus fumarii (Prokaryotes > Archaea > Thermoproteota > Pyrolobus)
Projected from a reference pathway through KEGG orthologs, so not all of it need apply to this organism.
Class: Metabolism > Amino acid metabolism

Reactions:
  2-Oxoadipate => Glutaryl-CoA. 2-Oxoadipate + CoA + NAD+ <=> Glutaryl-CoA + CO2 + NADH + H+ (R01933, EC 1.2.1.-). Catalysed by dihydrolipoyl dehydrogenase: Pyrfu_1144.
  Acetoacetyl-CoA => Acetyl-CoA. 2 Acetyl-CoA <=> CoA + Acetoacetyl-CoA (R00238, EC 2.3.1.9). Catalysed by acetyl-CoA C-acetyltransferase: Pyrfu_1356, Pyrfu_0766.

Compounds on the reference map, across all species:
Acetyl-CoA; L-Tryptophan; Anthranilate; 2-Oxoadipate; L-Kynurenine; Indolepyruvate; Acetoacetyl-CoA; Tryptamine; Indole; Glutaryl-CoA; 3-Hydroxyanthranilate; Indole-3-acetaldehyde; 5-Hydroxy-L-tryptophan; Serotonin; Crotonoyl-CoA; Indole-3-acetate; Indole-3-ethanol; N-Acetylserotonin; 7,8-Dihydroxykynurenate; (S)-3-Hydroxybutanoyl-CoA; 7,8-Dihydro-7,8-dihydroxykynurenate; 4-(2-Aminophenyl)-2,4-dioxobutanoate; Melatonin; 4-Hydroxy-2-quinolinecarboxylic acid; 2-Aminophenol; 2-Aminophenoxazin-3-one; N-Acetylisatin; 2-Aminomuconate; N-Acetylindoxyl; Xanthurenic acid; (Indol-3-yl)acetamide; L-Formylkynurenine; 2,3-Dihydroxyindole; Indole-3-acetaldehyde oxime; 3-Indoleacetonitrile; 3-Hydroxy-L-kynurenine; (Indol-3-yl)glycolaldehyde; gamma-Oxalocrotonate; 2-Formylaminobenzaldehyde; Quinolinate; 2-Aminomuconate semialdehyde; 2-Amino-3-carboxymuconate semialdehyde; 5-Hydroxyindoleacetaldehyde; 5-Hydroxyindoleacetate; 3-Hydroxykynurenamine; 4,8-Dihydroxyquinoline; 5-Hydroxykynurenamine; 4,6-Dihydroxyquinoline; Cinnavalininate; 5-(3'-Carboxy-3'-oxopropenyl)-4,6-dihydroxypicolinate; Formyl-N-acetyl-5-methoxykynurenamine; 6-Hydroxymelatonin; 3-Methylindolepyruvate; 4-(2-Amino-3-hydroxyphenyl)-2,4-dioxobutanoate; 5-Hydroxyindolepyruvate; Formyl-5-hydroxykynurenamine; 5-Hydroxy-N-formylkynurenine; 5-Hydroxykynurenine; 4-(2-Amino-5-hydroxyphenyl)-2,4-dioxobutanoate; Formylanthranilate; 5-(2'-Formylethyl)-4,6-dihydroxypicolinate; 5-(2'-Carboxyethyl)-4,6-dihydroxypicolinate; 5-(3'-Carboxy-3'-oxopropyl)-4,6-dihydroxypicolinate; Indoxyl; 5-Methoxytryptamine; 5-Methoxyindoleacetate; 6-Hydroxykynurenate; 8-Methoxykynurenate; 3-Methoxyanthranilate; 5-Hydroxyindoleacetylglycine; 3-Methyldioxyindole; 2-Formaminobenzoylacetate; Glucobrassicin; N-Methylserotonin; N-Methyltryptamine; Skatole; Picolinic acid; Indolylmethylthiohydroximate; Indolylmethyl-desulfoglucosinolate; S-(Indolylmethylthiohydroximoyl)-L-cysteine; N-Hydroxyl-tryptamine; (R)-(Indol-3-yl)lactate; 2-Oxoindole-3-acetate

Related pathways:
  Glycolysis / Gluconeogenesis; Phenylalanine, tyrosine and tryptophan biosynthesis; Nicotinate and nicotinamide metabolism
